Tricarboxylic acid cycle in Streptomyces turgidiscabies Car8

Class: Carbohydrate metabolism. Proteins placed by automatic annotation (unreviewed entries).

Sub-pathway: isocitrate from oxaloacetate
Step 1 of 2: citrate synthase (unknown stereospecificity) (EC 2.3.3.16); citrate (Si)-synthase (EC 2.3.3.1). Genes: gltA (STRTUCAR8_04133, L7F5K3)
  oxaloacetate + acetyl-CoA + H2O = citrate + CoA + H(+) [RHEA:16845]
Step 2 of 2: aconitate hydratase (EC 4.2.1.3). Genes: acnA (STRTUCAR8_08300, L7ERG0)
  citrate = D-threo-isocitrate [RHEA:10336]

Sub-pathway: succinyl-CoA from 2-oxoglutarate (dehydrogenase route)
Step 1 of 1: dihydrolipoyllysine-residue succinyltransferase (EC 2.3.1.61); oxoglutarate dehydrogenase (succinyl-transferring) (EC 1.2.4.2); 2-oxoglutarate decarboxylase (EC 4.1.1.71); 2-hydroxy-3-oxoadipate synthase (EC 2.2.1.5). Genes: sucA (STRTUCAR8_07416, L7ERB0)
  N(6)-[(R)-dihydrolipoyl]-L-lysyl-[protein] + succinyl-CoA = N(6)-[(R)-S(8)-succinyldihydrolipoyl]-L-lysyl-[protein] + CoA [RHEA:15213]
  N(6)-[(R)-lipoyl]-L-lysyl-[protein] + 2-oxoglutarate + H(+) = N(6)-[(R)-S(8)-succinyldihydrolipoyl]-L-lysyl-[protein] + CO2 [RHEA:12188]
  2-oxoglutarate + H(+) = succinate semialdehyde + CO2 [RHEA:10524]
  glyoxylate + 2-oxoglutarate + H(+) = 2-hydroxy-3-oxoadipate + CO2 [RHEA:14341]

Sub-pathway: succinate from succinyl-CoA (ligase route)
Step 1 of 1: succinate--CoA ligase (ADP-forming) (EC 6.2.1.5); succinate--CoA ligase (GDP-forming) (EC 6.2.1.4). Genes: sucC_1 (STRTUCAR8_06894, L7EPD2), sucD (STRTUCAR8_06895, L7ESG0), sucD (STRTUCAR8_08936, L7EZI6), sucC_2 (STRTUCAR8_08935, L7F1G8)
  succinate + ATP + CoA = succinyl-CoA + ADP + phosphate [RHEA:17661]
  GTP + succinate + CoA = succinyl-CoA + GDP + phosphate [RHEA:22120]

Sub-pathway: fumarate from succinate (eukaryal route)
Step 1 of 1: succinate dehydrogenase (EC 1.3.5.1). Genes: sdhA_3 (STRTUCAR8_06965, L7ETE6)
  a quinone + succinate = fumarate + a quinol [RHEA:40523]

Sub-pathway: (S)-malate from fumarate
Step 1 of 1: fumarate hydratase (EC 4.2.1.2). Genes: fumC (STRTUCAR8_07165, L7EWZ6)
  (S)-malate = fumarate + H2O [RHEA:12460]

Not placed at a step:
Other members. Genes: STRTUCAR8_06221 (L7F762), STRTUCAR8_05290 (L7FC69)
